Organism: Pseudomonas moorei. Proteins placed by automatic annotation (unreviewed entries).

Sub-pathway: L-serine from 3-phospho-D-glycerate
Step 1 of 3: phosphoglycerate dehydrogenase (EC 1.1.1.95); 2-oxoglutarate reductase (EC 1.1.1.399). Genes: SAMN04490195_5246 (A0A1H1IDC7)
  (2R)-3-phosphoglycerate + NAD(+) = 3-phosphooxypyruvate + NADH + H(+) [RHEA:12641]
  (R)-2-hydroxyglutarate + NAD(+) = 2-oxoglutarate + NADH + H(+) [RHEA:49612]
Step 2 of 3: phosphoserine transaminase (EC 2.6.1.52). Genes: serC (SAMN04490195_0966, A0A1H0Z1Y6)
  O-phospho-L-serine + 2-oxoglutarate = 3-phosphooxypyruvate + L-glutamate [RHEA:14329]
  4-(phosphooxy)-L-threonine + 2-oxoglutarate = (R)-3-hydroxy-2-oxo-4-phosphooxybutanoate + L-glutamate [RHEA:16573]
Step 3 of 3: phosphoserine phosphatase (EC 3.1.3.3). Genes: SAMN04490195_6010 (A0A1H1J8N3)
  O-phospho-L-serine + H2O = L-serine + phosphate [RHEA:21208]
  O-phospho-D-serine + H2O = D-serine + phosphate [RHEA:24873]

Pathway: L-serine biosynthesis (amino-acid biosynthesis) in Pseudomonas moorei.
